1968889.3 (emmamglass/ProbioticsAndWomensHealth): D-Glutamine and D-glutamate metabolism
Organism: Streptococcus downii
3 reactions and 4 genes.
The model file names no subsystems; reactions are grouped by the subsystem or pathway that their identifiers have in BiGG, VMH, KEGG or MetaCyc, so a group may be only a fragment of its pathway.
Gene identifiers with a prefix, such as sor:SOR_0346, appear to be sequence matches in KEGG and can belong to other species.

reaction | equation | compartment | EC | gene rule | PMID
Glutamate Racemase | L-Glutamate ⇌ D-Glutamate | cytosol | 5.1.1.3 | sor:SOR_0346 | -
UDP-N-acetylmuramoyl-L-alanine:D-glutamate ligase(ADP-forming) | UDP-N-acetylmuramoyl-L-alanine + ATP + D-Glutamate → UDP-N-acetylmuramoyl-L-alanyl-D-glutamate + ADP + Phosphate + H+ | cytosol | 6.3.2.9 | stv:V470_06880 | -
UDP-N-acetylmuramate:L-alanine ligase (ADP-forming) | UDP-MurNAc + ATP + L-Alanine → UDP-N-acetylmuramoyl-L-alanine + ADP + Phosphate + H+ | cytosol | 6.3.2.8 | mfv:Mfer_0336 or sor:SOR_0666 | -